A KEGG organism pathway
Organism: Candidatus Fermentithermobacillus carboniphilus (Prokaryotes > Bacteria > other Bacillota > Fermentithermobacillus)
Projected from a reference pathway through KEGG orthologs, so not all of it need apply to this organism.
Only part of this genome's gene assignments is listed here.

[Reactions]
- Tetrahydrofolate <=> 5,10-Methylenetetrahydrofolate. [Protein]-S8-aminomethyldihydrolipoyllysine + Tetrahydrofolate <=> Dihydrolipoylprotein + 5,10-Methylenetetrahydrofolate + Ammonia (R04125, EC 2.1.2.10). Catalysed by glycine cleavage system T protein (aminomethyltransferase): gcvT (IMF26_02430).
- 5,10-Methylenetetrahydrofolate <=> Tetrahydrofolate. 5,10-Methylenetetrahydrofolate + dUMP + NADPH + H+ <=> Tetrahydrofolate + dTMP + NADP+ (R06613, EC 2.1.1.148). Catalysed by thymidylate synthase (FAD): thyX (IMF26_06380).
- 5,10-Methenyltetrahydrofolate => Folinic acid. Folinic acid <=> 5,10-Methenyltetrahydrofolate + H2O (R02300, EC 2.1.2.10). Catalysed by glycine cleavage system T protein (aminomethyltransferase): gcvT.
- Folinic acid => 5,10-Methenyltetrahydrofolate. ATP + Folinic acid + H+ <=> ADP + Orthophosphate + 5,10-Methenyltetrahydrofolate (R02301, EC 6.3.3.2). Catalysed by glutamate formiminotransferase / 5-formyltetrahydrofolate cyclo-ligase: ftcD (IMF26_09645).
- 5-Formiminotetrahydrofolate <=> Tetrahydrofolate. 5-Formiminotetrahydrofolate + L-Glutamate <=> Tetrahydrofolate + N-Formimino-L-glutamate (R02287, EC 2.1.2.5). Catalysed by glutamate formiminotransferase / 5-formyltetrahydrofolate cyclo-ligase: ftcD.
- 5,10-Methenyltetrahydrofolate => Tetrahydrofolate. 5'-Phosphoribosylglycinamide + 5,10-Methenyltetrahydrofolate + H2O <=> 5'-Phosphoribosyl-N-formylglycinamide + Tetrahydrofolate (R04326, EC 2.1.2.2). Catalysed by phosphoribosylglycinamide formyltransferase 1: IMF26_05770.
- Folinic acid => Tetrahydrofolate. Folinic acid + L-Glutamate <=> Tetrahydrofolate + N-Formyl-L-glutamate (R03189, EC 2.1.2.5). Catalysed by glutamate formiminotransferase / 5-formyltetrahydrofolate cyclo-ligase: ftcD.
- 10-Formyltetrahydrofolate <=> Tetrahydrofolate. 10-Formyltetrahydrofolate + 5'-Phosphoribosylglycinamide <=> Tetrahydrofolate + 5'-Phosphoribosyl-N-formylglycinamide (R04325, EC 2.1.2.2). Catalysed by phosphoribosylglycinamide formyltransferase 1: IMF26_05770.
- 10-Formyltetrahydrofolate <=> Tetrahydrofolate. 10-Formyltetrahydrofolate + 1-(5'-Phosphoribosyl)-5-amino-4-imidazolecarboxamide <=> Tetrahydrofolate + 1-(5'-Phosphoribosyl)-5-formamido-4-imidazolecarboxamide (R04560, EC 2.1.2.3). Catalysed by phosphoribosylaminoimidazolecarboxamide formyltransferase / IMP cyclohydrolase: purH (IMF26_05765).

[Other genes on the map]
- gcvPA (IMF26_02420): glycine cleavage system P protein (glycine dehydrogenase) subunit 1 [K00282; EC 1.4.4.2]
- gcvPA (IMF26_04225): glycine cleavage system P protein (glycine dehydrogenase) subunit 1 [K00282; EC 1.4.4.2]
- gcvPB (IMF26_02415): glycine cleavage system P protein (glycine dehydrogenase) subunit 2 [K00283; EC 1.4.4.2]
- gcvPB (IMF26_04230): glycine cleavage system P protein (glycine dehydrogenase) subunit 2 [K00283; EC 1.4.4.2]
- lpdA (IMF26_02395): dihydrolipoyl dehydrogenase [K00382; EC 1.8.1.4]
- gcvH (IMF26_02425): glycine cleavage system H protein [K02437]

The pathway described above: One carbon pool by folate - Candidatus Fermentithermobacillus carboniphilus
KEGG pathway fcz00670
Class: Metabolism > Metabolism of cofactors and vitamins

[Modules complete in this genome]
- Glycine cleavage system (M00621)
